Pathway: Benzoate degradation - Prescottella equi
KEGG pathway req00362
Organism: Prescottella equi (Prokaryotes > Bacteria > Actinomycetota > Prescottella)
Derived from the reference map by orthology, which does not show that the pathway is active here.
Class: Metabolism > Xenobiotics biodegradation and metabolism

Catechol ortho-cleavage, catechol => 3-oxoadipate (module M00568, partly present)
1. Catechol => cis,cis-Muconate. Catechol + Oxygen <=> cis,cis-Muconate (R00817, EC 1.13.11.1). Catalysed by catechol 1,2-dioxygenase: REQ_03700.
2. cis,cis-Muconate <=> (S)-5-Oxo-2,5-dihydrofuran-2-acetate. Reaction R06989. No gene is listed for this step.
3. (S)-5-Oxo-2,5-dihydrofuran-2-acetate <=> 2-Oxo-2,3-dihydrofuran-5-acetate. Reaction R06990. No gene is listed for this step.
4. 2-Oxo-2,3-dihydrofuran-5-acetate => 3-Oxoadipate. 2-Oxo-2,3-dihydrofuran-5-acetate + H2O <=> 3-Oxoadipate (R02991, EC 3.1.1.24). Catalysed by 3-oxoadipate enol-lactonase / 4-carboxymuconolactone decarboxylase: pcaL (REQ_33590).

Further reactions
  2-Hydroxycyclohexane-1-carbonyl-CoA => 2-Oxocyclohexane-1-carbonyl-CoA. 2-Hydroxycyclohexane-1-carbonyl-CoA + NAD+ <=> 2-Oxocyclohexane-1-carbonyl-CoA + NADH + H+ (R05582, EC 1.1.1.-). Catalysed by 2-hydroxycyclohexanecarboxyl-CoA dehydrogenase: REQ_46890.
  Cyclohexane-1-carboxylate => trans-4-Hydroxycyclohexanecarboxylate. Cyclohexane-1-carboxylate + 2 Reduced ferredoxin + Oxygen + 2 H+ <=> trans-4-Hydroxycyclohexanecarboxylate + 2 Oxidized ferredoxin + H2O (R13327, EC 1.14.15.40). Catalysed by 3-phenylpropionate/trans-cinnamate dioxygenase ferredoxin reductase component: REQ_30110, REQ_35080.
  2-Hydroxy-2,4-pentadienoate => 4-Hydroxy-2-oxopentanoate. 2-Hydroxy-2,4-pentadienoate + H2O <=> 4-Hydroxy-2-oxopentanoate (R02601, EC 4.2.1.80). Catalysed by 2-keto-4-pentenoate hydratase: REQ_42080.
  4-Hydroxy-2-oxopentanoate => Acetaldehyde + Pyruvate. Acetaldehyde + Pyruvate <=> 4-Hydroxy-2-oxopentanoate (R00750, EC 4.1.3.39). Catalysed by 4-hydroxy 2-oxovalerate aldolase: REQ_42060.
  Acetaldehyde <=> Acetyl-CoA. Acetaldehyde + CoA + NAD+ <=> Acetyl-CoA + NADH + H+ (R00228, EC 1.2.1.10). Catalysed by acetaldehyde dehydrogenase: REQ_42070.
  2-Hydroxymuconate semialdehyde => 2-Hydroxymuconate. 2-Hydroxymuconate semialdehyde + NAD+ + H2O <=> 2-Hydroxymuconate + NADH + H+ (R02762, EC 1.2.1.85). Catalysed by aminomuconate-semialdehyde/2-hydroxymuconate-6-semialdehyde dehydrogenase: amnC (REQ_05040).
  gamma-Oxalocrotonate => 2-Hydroxy-2,4-pentadienoate. gamma-Oxalocrotonate <=> 2-Hydroxy-2,4-pentadienoate + CO2 (R02602, EC 4.1.1.77). Catalysed by 2-oxo-3-hexenedioate decarboxylase: amnD (REQ_05050).
  2-Maleylacetate => 3-Oxoadipate. 3-Oxoadipate + NAD+ <=> 2-Maleylacetate + NADH + H+ (R02988, EC 1.3.1.32). Catalysed by maleylacetate reductase: REQ_45250.
  3-Oxoadipyl-CoA => Succinyl-CoA + Acetyl-CoA. Succinyl-CoA + Acetyl-CoA <=> CoA + 3-Oxoadipyl-CoA (R00829, EC 2.3.1.16). Catalysed by acetyl-CoA acyltransferase: REQ_07060, REQ_07230, REQ_07320, REQ_14930, REQ_20530, REQ_42640, REQ_43680, REQ_43700.
  2-Maleylacetate => 3-Oxoadipate. 3-Oxoadipate + NADP+ <=> 2-Maleylacetate + NADPH + H+ (R02989, EC 1.3.1.32). Catalysed by maleylacetate reductase: REQ_45250.
  3,4-Dihydroxybenzoate => 3-Carboxy-cis,cis-muconate. 3,4-Dihydroxybenzoate + Oxygen <=> 3-Carboxy-cis,cis-muconate (R01631, EC 1.13.11.3). Catalysed by protocatechuate 3,4-dioxygenase, alpha subunit: pcaG (REQ_33570); protocatechuate 3,4-dioxygenase, beta subunit: pcaH (REQ_33560).
  3-Carboxy-cis,cis-muconate => 2-Carboxy-2,5-dihydro-5-oxofuran-2-acetate. 2-Carboxy-2,5-dihydro-5-oxofuran-2-acetate <=> 3-Carboxy-cis,cis-muconate (R03307, EC 5.5.1.2). Catalysed by 3-carboxy-cis,cis-muconate cycloisomerase: pcaB (REQ_33580).
  2-Carboxy-2,5-dihydro-5-oxofuran-2-acetate <=> 2-Oxo-2,3-dihydrofuran-5-acetate. 2-Carboxy-2,5-dihydro-5-oxofuran-2-acetate <=> 2-Oxo-2,3-dihydrofuran-5-acetate + CO2 (R03470, EC 4.1.1.44). Catalysed by 4-carboxymuconolactone decarboxylase: REQ_13090, REQ_13740; 3-oxoadipate enol-lactonase / 4-carboxymuconolactone decarboxylase: pcaL.
  4-Hydroxybenzoate <=> 3,4-Dihydroxybenzoate. 4-Hydroxybenzoate + Oxygen + NADPH + H+ <=> 3,4-Dihydroxybenzoate + NADP+ + H2O (R01298, EC 1.14.13.2). Catalysed by p-hydroxybenzoate 3-monooxygenase: pobA (REQ_33630).
  Pimeloyl-CoA => 6-Carboxyhex-2-enoyl-CoA. Pimeloyl-CoA + NAD+ <=> 6-Carboxyhex-2-enoyl-CoA + NADH + H+ (R05311, EC 1.3.1.62). Catalysed by pimeloyl-CoA dehydrogenase large subunit: REQ_15270; pimeloyl-CoA dehydrogenase small subunit: REQ_15280.
  3-Hydroxypimeloyl-CoA => 3-Oxopimeloyl-CoA. 3-Hydroxypimeloyl-CoA + NAD+ <=> 3-Oxopimeloyl-CoA + NADH + H+ (R05305, EC 1.1.1.35). Catalysed by 3-hydroxyacyl-CoA dehydrogenase / enoyl-CoA hydratase / 3-hydroxybutyryl-CoA epimerase: REQ_03780.
  3-Oxopimeloyl-CoA => Glutaryl-CoA. 3-Oxopimeloyl-CoA + CoA <=> Glutaryl-CoA + Acetyl-CoA (R05586, EC 2.3.1.16). Catalysed by acetyl-CoA acyltransferase: REQ_07060, REQ_07230, REQ_07320, REQ_14930, REQ_20530, REQ_42640, REQ_43680, REQ_43700.
  Glutaryl-CoA => Crotonoyl-CoA. Glutaryl-CoA + Electron-transferring flavoprotein <=> Crotonoyl-CoA + Reduced electron-transferring flavoprotein + CO2 (R02488, EC 1.3.8.6). Catalysed by glutaryl-CoA dehydrogenase: REQ_03270.
  Crotonoyl-CoA => (S)-3-Hydroxybutanoyl-CoA. (S)-3-Hydroxybutanoyl-CoA <=> Crotonoyl-CoA + H2O (R03026, EC 4.2.1.17). Catalysed by enoyl-CoA hydratase: REQ_14300, REQ_17200, REQ_31830; 3-hydroxyacyl-CoA dehydrogenase / enoyl-CoA hydratase / 3-hydroxybutyryl-CoA epimerase: REQ_03780.
  (S)-3-Hydroxybutanoyl-CoA => Acetoacetyl-CoA. (S)-3-Hydroxybutanoyl-CoA + NADP+ <=> Acetoacetyl-CoA + NADPH + H+ (R01976, EC 1.1.1.157). Catalysed by 3-hydroxybutyryl-CoA dehydrogenase: REQ_14250, REQ_38280, REQ_42700.
  Acetoacetyl-CoA => Acetyl-CoA. 2 Acetyl-CoA <=> CoA + Acetoacetyl-CoA (R00238, EC 2.3.1.16, 2.3.1.9). Catalysed by acetyl-CoA C-acetyltransferase: REQ_03770, REQ_07270, REQ_12790, REQ_17700, REQ_21310, REQ_33610, REQ_41010, REQ_43150; acetyl-CoA acyltransferase: REQ_07060, REQ_07230, REQ_07320, REQ_14930, REQ_20530, REQ_42640, REQ_43680, REQ_43700.
